Pathway: Pantothenate and CoA biosynthesis - Desulfovibrio mangrovi
KEGG pathway psyf00770
Organism: Desulfovibrio mangrovi (Prokaryotes > Bacteria > Thermodesulfobacteriota > Desulfovibrio)
Genes are placed on KEGG's reference pathway by orthology. The organism may not use every step.
Only part of this genome's gene assignments is listed here.
Class: Metabolism > Metabolism of cofactors and vitamins

Pantothenate biosynthesis, valine/L-aspartate => pantothenate (module M00119, partly present):
1) L-Valine <=> 3-Methyl-2-oxobutanoic acid. L-Valine + 2-Oxoglutarate <=> 3-Methyl-2-oxobutanoic acid + L-Glutamate (R01214, EC 2.6.1.42). Catalysed by branched-chain amino acid aminotransferase: N1030_06790, N1030_15665.
2) 3-Methyl-2-oxobutanoic acid => 2-Dehydropantoate. 5,10-Methylenetetrahydrofolate + 3-Methyl-2-oxobutanoic acid + H2O <=> Tetrahydrofolate + 2-Dehydropantoate (R01226, EC 2.1.2.11). Catalysed by 3-methyl-2-oxobutanoate hydroxymethyltransferase: panB (N1030_06825).
3) 2-Dehydropantoate <=> (R)-Pantoate. Reaction R02472.
4) New starting compound: L-Aspartate => beta-Alanine. Reaction R00489.
5) (R)-Pantoate + beta-Alanine => Pantothenate. ATP + (R)-Pantoate + beta-Alanine <=> AMP + Diphosphate + Pantothenate (R02473, EC 6.3.2.1). Catalysed by pantoate--beta-alanine ligase: panC (N1030_06835).

Further reactions:
  D-4'-Phosphopantothenate => (R)-4'-Phosphopantothenoyl-L-cysteine. CTP + D-4'-Phosphopantothenate + L-Cysteine <=> CMP + Diphosphate + (R)-4'-Phosphopantothenoyl-L-cysteine (R04231, EC 6.3.2.5). Catalysed by phosphopantothenoylcysteine decarboxylase / phosphopantothenate---cysteine ligase: coaBC (N1030_12260).
  (R)-4'-Phosphopantothenoyl-L-cysteine => Pantetheine 4'-phosphate. (R)-4'-Phosphopantothenoyl-L-cysteine <=> Pantetheine 4'-phosphate + CO2 (R03269, EC 4.1.1.36). Catalysed by phosphopantothenoylcysteine decarboxylase / phosphopantothenate---cysteine ligase: coaBC.
  Pantetheine 4'-phosphate <=> Dephospho-CoA. ATP + Pantetheine 4'-phosphate <=> Diphosphate + Dephospho-CoA (R03035, EC 2.7.7.3). Catalysed by pantetheine-phosphate adenylyltransferase: coaD (N1030_06010).
  Pantothenate => D-4'-Phosphopantothenate. ATP + Pantothenate <=> ADP + D-4'-Phosphopantothenate (R03018, EC 2.7.1.33). Catalysed by type III pantothenate kinase: N1030_14825.
  Pantetheine 4'-phosphate <=> Dephospho-CoA. Dephospho-CoA + H2O <=> Pantetheine 4'-phosphate + AMP (R03036, EC 3.6.1.9). Catalysed by nucleoside triphosphate diphosphatase: mazG (N1030_02700).
  CoA + Apo-[acyl-carrier protein] => Acyl-carrier protein + Adenosine 3',5'-bisphosphate. CoA + Apo-[acyl-carrier protein] <=> Adenosine 3',5'-bisphosphate + Acyl-carrier protein (R01625, EC 2.7.8.7). Catalysed by holo-[acyl-carrier protein] synthase: N1030_05195.
  Pyruvate => (S)-2-Acetolactate. (S)-2-Acetolactate + CO2 <=> 2 Pyruvate (R00226, EC 2.2.1.6). Catalysed by acetolactate synthase I/II/III large subunit: N1030_00440, ilvB (N1030_04040), ilvB (N1030_05100); acetolactate synthase I/III small subunit: ilvN (N1030_04045), ilvN (N1030_05095), ilvN (N1030_09420).
  (S)-2-Acetolactate => (R)-2,3-Dihydroxy-3-methylbutanoate. (R)-2,3-Dihydroxy-3-methylbutanoate + NADP+ <=> (S)-2-Acetolactate + NADPH + H+ (R04439, EC 1.1.1.86). Catalysed by ketol-acid reductoisomerase: ilvC (N1030_04050).
  (R)-2,3-Dihydroxy-3-methylbutanoate => 3-Methyl-2-oxobutanoic acid. (R)-2,3-Dihydroxy-3-methylbutanoate <=> 3-Methyl-2-oxobutanoic acid + H2O (R04441, EC 4.2.1.9). Catalysed by dihydroxy-acid dehydratase: ilvD (N1030_13300).
  Pantetheine => Pantetheine 4'-phosphate. ATP + Pantetheine <=> ADP + Pantetheine 4'-phosphate (R02971, EC 2.7.1.33). Catalysed by type III pantothenate kinase: N1030_14825.
  N-((R)-Pantothenoyl)-L-cysteine => (R)-4'-Phosphopantothenoyl-L-cysteine. ATP + N-((R)-Pantothenoyl)-L-cysteine <=> ADP + (R)-4'-Phosphopantothenoyl-L-cysteine (R04391, EC 2.7.1.33). Catalysed by type III pantothenate kinase: N1030_14825.

Modules complete in this genome:
  Valine/isoleucine biosynthesis, pyruvate => valine / 2-oxobutanoate => isoleucine (M00019)
